FMN biosynthesis in Lysobacter arseniciresistens ZS79

Class: Cofactor biosynthesis. Proteins placed by automatic annotation (unreviewed entries).

Sub-pathway: FMN from riboflavin (ATP route)
Step 1 of 1: riboflavin kinase (EC 2.7.1.26); FAD synthase (EC 2.7.7.2). Genes: N799_03765 (A0A0A0F030)
  riboflavin + ATP = FMN + ADP + H(+) [RHEA:14357]
  FMN + ATP + H(+) = FAD + diphosphate [RHEA:17237]
